A KEGG organism pathway
Organism: Malaciobacter marinus (Prokaryotes > Bacteria > Campylobacterota > Malaciobacter)
Derived from the reference map by orthology, which does not show that the pathway is active here.

Reaction sequence 1:
Step 1: Nitrate => Nitrite. Nitrite + Acceptor + H2O <=> Nitrate + Reduced acceptor (R00798, EC 1.7.99.-). Catalysed by nitrate reductase (cytochrome): napA (AMRN_0475); nitrate reductase (cytochrome), electron transfer subunit: napB (AMRN_0472). Alternatively: 2 Ferrocytochrome + Nitrate <=> 2 Ferricytochrome + Nitrite + H2O (R03071, EC 1.9.6.1). Catalysed by nitrate reductase (cytochrome): napA.
Step 2: Nitrite => Ammonia. Ammonia + 2 H2O + 6 Ferricytochrome c <=> Nitrite + 6 Ferrocytochrome c + 6 H+ (R05712, EC 1.7.2.2). Catalysed by nitrite reductase (cytochrome c-552): nrfA (AMRN_0465); cytochrome c nitrite reductase small subunit: nrfH (AMRN_0466).

Further reactions:
- Nitrous oxide => Nitrogen. Nitrogen + 2 Ferricytochrome c + H2O <=> Nitrous oxide + 2 Ferrocytochrome c + 2 H+ (R02804, EC 1.7.2.4). Catalysed by nitrous-oxide reductase: nosZ (AMRN_2178).
- Ammonia => L-Glutamine. ATP + L-Glutamate + Ammonia <=> ADP + Orthophosphate + L-Glutamine (R00253, EC 6.3.1.2). Catalysed by glutamine synthetase: glnA (AMRN_2340).
- L-Glutamate <=> Ammonia. L-Glutamate + NAD+ + H2O <=> 2-Oxoglutarate + Ammonia + NADH + H+ (R00243, EC 1.4.1.2). Catalysed by glutamate dehydrogenase: gdh2 (AMRN_0996).
- L-Glutamate <=> Ammonia. L-Glutamate + NADP+ + H2O <=> 2-Oxoglutarate + Ammonia + NADPH + H+ (R00248, EC 1.4.1.13). Catalysed by glutamate synthase (NADPH) large chain: gltB (AMRN_1930); glutamate synthase (NADPH) small chain: AMRN_0023, gltD (AMRN_1929).
- L-Glutamine => L-Glutamate. 2 L-Glutamate + NADP+ <=> L-Glutamine + 2-Oxoglutarate + NADPH + H+ (R00114, EC 1.4.1.13). Catalysed by glutamate synthase (NADPH) large chain: gltB; glutamate synthase (NADPH) small chain: AMRN_0023, gltD.
- CO2 => HCO3-. HCO3- + H+ <=> CO2 + H2O (R10092, EC 4.2.1.1). Catalysed by carbonic anhydrase: canB1 (AMRN_1059), canB2 (AMRN_2476); carbonic anhydrase: cah (AMRN_1063); carbonic anhydrase: AMRN_1317.
- Hydroxylamine => Ammonia. Ammonia + NAD+ + H2O <=> Hydroxylamine + NADH + H+ (R00143, EC 1.7.99.1). Catalysed by hydroxylamine reductase: AMRN_0022.
- 2-Nitropropane => Nitrite. Ethylnitronate + Oxygen + Reduced FMN <=> Acetaldehyde + Nitrite + FMN + H2O (R00025, EC 1.13.12.16). Catalysed by nitronate monooxygenase: npd (AMRN_0846).

This pathway is Nitrogen metabolism - Malaciobacter marinus.
KEGG pathway amar00910
Class: Metabolism > Energy metabolism

Modules complete in this genome:
- Dissimilatory nitrate reduction, nitrate => ammonia (M00530)
